Organism: Tepidiforma thermophila. Proteins placed by automatic annotation (unreviewed entries).

Sub-pathway: (S)-dihydroorotate from bicarbonate
Step 1 of 3: carbamoyl-phosphate synthase (glutamine-hydrolyzing) (EC 6.3.5.5); glutaminase (EC 3.5.1.2). Genes: carA (A9A59_1597, A0A2A9HHA7)
  hydrogencarbonate + L-glutamine + 2 ATP + H2O = carbamoyl phosphate + L-glutamate + 2 ADP + phosphate + 2 H(+) [RHEA:18633]
  L-glutamine + H2O = L-glutamate + NH4(+) [RHEA:15889]
Step 1 of 3: carbamoyl-phosphate synthase (glutamine-hydrolyzing) (EC 6.3.5.5); carbamoyl-phosphate synthase (ammonia) (EC 6.3.4.16). Genes: carB (A9A59_1594, A0A2A9HGW6)
  hydrogencarbonate + L-glutamine + 2 ATP + H2O = carbamoyl phosphate + L-glutamate + 2 ADP + phosphate + 2 H(+) [RHEA:18633]
  hydrogencarbonate + NH4(+) + 2 ATP = carbamoyl phosphate + 2 ADP + phosphate + 2 H(+) [RHEA:18029]
Step 2 of 3: aspartate carbamoyltransferase (EC 2.1.3.2). Genes: pyrB (A9A59_1599, A0A2A9HED2)
  carbamoyl phosphate + L-aspartate = N-carbamoyl-L-aspartate + phosphate + H(+) [RHEA:20013]
Step 3 of 3: dihydroorotase (EC 3.5.2.3). Genes: pyrC (A9A59_1598, A0A2A9HHE8)
  (S)-dihydroorotate + H2O = N-carbamoyl-L-aspartate + H(+) [RHEA:24296]

Sub-pathway: UMP from orotate
Step 1 of 2: orotate phosphoribosyltransferase (EC 2.4.2.10). Genes: pyrE (A9A59_1144, A0A2A9HDQ9), pyrE (A9A59_2643, A0A2A9HK10)
  orotidine 5'-phosphate + diphosphate = orotate + 5-phospho-alpha-D-ribose 1-diphosphate [RHEA:10380]
Step 2 of 2: orotidine-5'-phosphate decarboxylase (EC 4.1.1.23). Genes: pyrF (A9A59_1616, A0A2A9HGY6)
  orotidine 5'-phosphate + H(+) = UMP + CO2 [RHEA:11596]

Not placed at a step:
Member. Genes: pyrD (A9A59_1930, A0A2A9HH55)
  (S)-dihydroorotate + A = orotate + AH2 [RHEA:18073]

Pathway: UMP biosynthesis via de novo pathway (pyrimidine metabolism) in Tepidiforma thermophila.
